One subsystem of ecModel (Yeast-Species-GEMs, ec_Kluyveromyces_lactis_GEM), a genome-scale metabolic model of Kluyveromyces lactis: 21 reactions and 27 genes.

- ATP [cytoplasm] + H2O [cytoplasm] → ADP [cytoplasm] + H+ [extracellular] + phosphate [cytoplasm]. ATPase, cytosolic (EC 3.6.1.5, 3.6.3.6), encoded by YND1 [F2Z664_KLULA].
- diphosphate + H2O → H+ + 2 phosphate in the mitochondrion. inorganic diphosphatase (EC 3.6.1.1), encoded by PPA2 [Q6CNP0_KLULA].
- ATP [cytoplasm] + H+ [cytoplasm] + H2O [cytoplasm] → ADP [cytoplasm] + 2 H+ [Golgi] + phosphate [cytoplasm]. V-ATPase, Golgi (EC 3.1.-.-, 3.6.3.14), encoded by VMA2 [Q6CRG9_KLULA] and VMA1 [Q6CL64_KLULA] and VMA3 [Q6CM73_KLULA] and VMA8 [Q6CYA1_KLULA] and VMA7 [Q6CS31_KLULA] and VMA16 [Q6CNL9_KLULA] and VMA10 [Q6CTR5_KLULA] and VMA5 [Q6CIJ6_KLULA] and VMA6 [Q6CWE4_KLULA] and STV1 [Q6CU56_KLULA] and VMA4 [Q6CLJ4_KLULA] and VMA11 [VATL2_KLULA] and VMA13 [F2Z625_KLULA].
- ATP [cytoplasm] + H+ [cytoplasm] + H2O [cytoplasm] → ADP [cytoplasm] + 2 H+ [vacuole] + phosphate [cytoplasm]. V-ATPase, vacuole (EC 3.1.-.-, 3.6.3.14), encoded by VMA2 [Q6CRG9_KLULA] and VMA1 [Q6CL64_KLULA] and VMA3 [Q6CM73_KLULA] and VMA8 [Q6CYA1_KLULA] and VMA7 [Q6CS31_KLULA] and VMA16 [Q6CNL9_KLULA] and VMA10 [Q6CTR5_KLULA] and VMA5 [Q6CIJ6_KLULA] and VMA6 [Q6CWE4_KLULA] and VPH1 [YOR270C] and VMA4 [Q6CLJ4_KLULA] and VMA11 [VATL2_KLULA] and VMA13 [F2Z625_KLULA].
- farnesyl diphosphate [mitochondrion] + ferroheme b [mitochondrion] + H2O [mitochondrion] + 8.4175e-05 prot_Q6CTW6 [cytoplasm] → diphosphate [mitochondrion] + heme o [mitochondrion]. Heme O synthase (No1), encoded by COX10 [COX10_KLULA].
- diphosphate + H2O + 1.0684e-06 prot_P13998 → H+ + 2 phosphate in the cytoplasm. inorganic diphosphatase (No1), encoded by IPP1 [IPYR_KLULA].
- acetyl-CoA + ACP1 → acetyl-ACP + CoA in the mitochondrion. acetyl-CoA ACP transacylase, encoded by ACP1 [Q6CS95_KLULA].
- acetyl-ACP + carboxyacetyl-ACP + H+ → CO2 + ACP1 + acetoacetyl-ACP in the mitochondrion. B-ketoacyl-ACP synthase (acetoacetyl-ACP) (EC 2.3.1.41), encoded by CEM1 [Q6CU23_KLULA] and ACP1 [Q6CS95_KLULA].
- malonyl-CoA + ACP1 → carboxyacetyl-ACP + CoA in the mitochondrion. malonyl-CoA-ACP transacylase (EC 2.3.1.39), encoded by ACP1 [Q6CS95_KLULA] and MCT1 [Q6CRR4_KLULA].
- carboxyacetyl-ACP + H+ + butanoyl-ACP → CO2 + ACP1 + 3-oxo-hexanoyl-ACP in the mitochondrion. B-ketoacyl-ACP synthase (3-oxo-hexanoyl-ACP) (EC 2.3.1.41), encoded by CEM1 [Q6CU23_KLULA] and ACP1 [Q6CS95_KLULA].
- carboxyacetyl-ACP + H+ + hexanoyl-ACP → CO2 + ACP1 + 3-oxo-octanoyl-ACP in the mitochondrion. B-ketoacyl-ACP synthase (3-oxo-octanoyl-ACP) (EC 2.3.1.41), encoded by CEM1 [Q6CU23_KLULA] and ACP1 [Q6CS95_KLULA].
- carboxyacetyl-ACP + CoA → malonyl-CoA + ACP1 in the mitochondrion. malonyl-CoA-ACP transacylase (reversible) (EC 2.3.1.39), encoded by ACP1 [Q6CS95_KLULA] and MCT1 [Q6CRR4_KLULA].
- acetyl-ACP + CoA → acetyl-CoA + ACP1 in the mitochondrion. acetyl-CoA ACP transacylase (reversible), encoded by ACP1 [Q6CS95_KLULA].
- succinate + ubiquinone-6 → pmet_r_1021 in the mitochondrion. succinate dehydrogenase (ubiquinone-6) (arm), encoded by (KLLA0_D18117g [Q6CQC7_KLULA] and YJL045W and SDH3 [Q6CNJ3_KLULA] and SDH2 [Q6CQ12_KLULA]) or (KLLA0_D18117g [Q6CQC7_KLULA] and SDH3 [Q6CNJ3_KLULA] and SDH1 [F2Z614_KLULA] and SDH2 [Q6CQ12_KLULA]) or (SHH4 [YLR164W] and YJL045W and SDH3 [Q6CNJ3_KLULA] and SDH2 [Q6CQ12_KLULA]).
- pmet_r_1021 [mitochondrion] + 1.6633e-06 prot_Q6CNJ3 [cytoplasm] + 1.6633e-06 prot_Q6CQ12 [cytoplasm] + 1.6633e-06 prot_Q6CQC7 [cytoplasm] → fumarate [mitochondrion] + ubiquinol-6 [mitochondrion]. succinate dehydrogenase (ubiquinone-6) (No1), encoded by KLLA0_D18117g [Q6CQC7_KLULA] and SDH3 [Q6CNJ3_KLULA] and SDH2 [Q6CQ12_KLULA].
- fumarate + ubiquinol-6 → pmet_r_1021_REV in the mitochondrion. succinate dehydrogenase (ubiquinone-6) (reversible) (arm), encoded by (KLLA0_D18117g [Q6CQC7_KLULA] and YJL045W and SDH3 [Q6CNJ3_KLULA] and SDH2 [Q6CQ12_KLULA]) or (KLLA0_D18117g [Q6CQC7_KLULA] and SDH3 [Q6CNJ3_KLULA] and SDH1 [F2Z614_KLULA] and SDH2 [Q6CQ12_KLULA]) or (SHH4 [YLR164W] and YJL045W and SDH3 [Q6CNJ3_KLULA] and SDH2 [Q6CQ12_KLULA]).
- 3.4897e-06 prot_Q6CNJ3 [cytoplasm] + 3.4897e-06 prot_Q6CQ12 [cytoplasm] + 3.4897e-06 prot_Q6CQC7 [cytoplasm] + pmet_r_1021_REV [mitochondrion] → succinate [mitochondrion] + ubiquinone-6 [mitochondrion]. succinate dehydrogenase (ubiquinone-6) (reversible) (No1), encoded by KLLA0_D18117g [Q6CQC7_KLULA] and SDH3 [Q6CNJ3_KLULA] and SDH2 [Q6CQ12_KLULA].
- 3.4897e-06 prot_Q6CNJ3 [cytoplasm] + 3.4897e-06 prot_Q6CQ12 [cytoplasm] + 3.4897e-06 prot_Q6CQC7 [cytoplasm] + 3.4897e-06 prot_F2Z614 [cytoplasm] + pmet_r_1021_REV [mitochondrion] → succinate [mitochondrion] + ubiquinone-6 [mitochondrion]. succinate dehydrogenase (ubiquinone-6) (reversible) (No2), encoded by KLLA0_D18117g [Q6CQC7_KLULA] and SDH3 [Q6CNJ3_KLULA] and SDH1 [F2Z614_KLULA] and SDH2 [Q6CQ12_KLULA].
- 3.4897e-06 prot_Q6CNJ3 [cytoplasm] + 3.4897e-06 prot_Q6CQ12 [cytoplasm] + pmet_r_1021_REV [mitochondrion] → succinate [mitochondrion] + ubiquinone-6 [mitochondrion]. succinate dehydrogenase (ubiquinone-6) (reversible) (No3), encoded by SDH3 [Q6CNJ3_KLULA] and SDH2 [Q6CQ12_KLULA].
- pmet_r_1021 [mitochondrion] + 1.6633e-06 prot_Q6CNJ3 [cytoplasm] + 1.6633e-06 prot_Q6CQ12 [cytoplasm] + 1.6633e-06 prot_Q6CQC7 [cytoplasm] + 1.6633e-06 prot_F2Z614 [cytoplasm] → fumarate [mitochondrion] + ubiquinol-6 [mitochondrion]. succinate dehydrogenase (ubiquinone-6) (No2), encoded by KLLA0_D18117g [Q6CQC7_KLULA] and SDH3 [Q6CNJ3_KLULA] and SDH1 [F2Z614_KLULA] and SDH2 [Q6CQ12_KLULA].
- pmet_r_1021 [mitochondrion] + 1.6633e-06 prot_Q6CNJ3 [cytoplasm] + 1.6633e-06 prot_Q6CQ12 [cytoplasm] → fumarate [mitochondrion] + ubiquinol-6 [mitochondrion]. succinate dehydrogenase (ubiquinone-6) (No3), encoded by SDH3 [Q6CNJ3_KLULA] and SDH2 [Q6CQ12_KLULA].

Subsystem: Oxidative phosphorylation